Organism: Mycena sanguinolenta. Proteins placed by automatic annotation (unreviewed entries).

Member: glycine hydroxymethyltransferase (EC 2.1.2.1). Genes: MSAN_02388700 (A0A8H7CF95)
  (6R)-5,10-methylene-5,6,7,8-tetrahydrofolate + glycine + H2O = (6S)-5,6,7,8-tetrahydrofolate + L-serine [RHEA:15481]
Member: formate--tetrahydrofolate ligase (EC 6.3.4.3). Genes: MSAN_01001000 (A0A8H6YQS9)
  (6S)-5,6,7,8-tetrahydrofolate + formate + ATP = (6R)-10-formyltetrahydrofolate + ADP + phosphate [RHEA:20221]
Other members. Genes: MSAN_00694600 (A0A8H7DGK2), MSAN_00014500 (A0A8H7DHV4)

Pathway: tetrahydrofolate interconversion (one-carbon metabolism) in Mycena sanguinolenta.
